One subsystem of EMBL GEMs Acinetobacter equi 114, a genome-scale metabolic model of Acinetobacter equi 114: 3 reactions and 1 gene.
The model file names no subsystems; reactions are grouped by the subsystem or pathway that their identifiers have in BiGG, VMH, KEGG or MetaCyc, so a group may be only a fragment of its pathway.

reaction | equation | compartment | EC | gene rule | PMID
Benzoylsuccinyl-CoA thiolase | CoA + 4 H+ + O-Succinylbenzoyl-CoA ⇌ Succinyl-CoA + Benzoyl-CoA | cytosol | - | - | -
Succinyl:benzoate CoA transferase | 4 H+ + Succinyl-CoA + Benzoate ⇌ Succinate + Benzoyl-CoA | cytosol | - | - | -
VNDH 2 | H2O + NAD+ + 4-Hydroxybenzaldehyde → 4-Hydroxybenzoate + 2 H+ + NADH | cytosol | 1.2.1.64 | WP_054581238.1 | -

Subsystem: Aromatic Compound degradation